A KEGG organism pathway
Organism: Burkholderia pseudomultivorans (Prokaryotes > Bacteria > Betaproteobacteria > Burkholderia)
Projected from a reference pathway through KEGG orthologs, so not all of it need apply to this organism.

## Reaction sequence 1
1) Acetyl-CoA <=> Acetyl phosphate. Acetyl-CoA + Orthophosphate <=> CoA + Acetyl phosphate (R00230, EC 2.3.1.8). Catalysed by phosphate acetyltransferase: WS57_08225, WS57_24580.
2) Acetyl phosphate <=> Acetate. ATP + Acetate <=> ADP + Acetyl phosphate (R00315, EC 2.7.2.1). Catalysed by acetate kinase: WS57_24555.

## Further reactions
- Sulfoacetaldehyde => Acetyl phosphate + Sulfite. Sulfoacetaldehyde + Orthophosphate <=> Acetyl phosphate + Sulfite (R05651, EC 2.3.3.15). Catalysed by sulfoacetaldehyde acetyltransferase: WS57_08220.
- L-Glutamate => 2-Oxoglutarate. L-Glutamate + NAD+ + H2O <=> 2-Oxoglutarate + Ammonia + NADH + H+ (R00243, EC 1.4.1.2). Catalysed by glutamate dehydrogenase: WS57_04875.
- Taurine => Sulfoacetaldehyde. Taurine + H2O + 2 Ferricytochrome c <=> Sulfoacetaldehyde + Ammonia + 2 Ferrocytochrome c + 2 H+ (R01685, EC 1.4.2.-). Catalysed by taurine dehydrogenase small subunit: WS57_08215; taurine dehydrogenase large subunit: WS57_08270.
- Taurine => 5-L-Glutamyl-taurine. (5-L-Glutamyl)-peptide + Taurine <=> Peptide + 5-L-Glutamyl-taurine (R01687, EC 2.3.2.2). Catalysed by gamma-glutamyltranspeptidase / glutathione hydrolase: WS57_07480, WS57_15150, WS57_16055, WS57_33160.
- L-Alanine <=> Pyruvate. L-Alanine + NAD+ + H2O <=> Pyruvate + Ammonia + NADH + H+ (R00396, EC 1.4.1.1). Catalysed by alanine dehydrogenase: WS57_07325.

This pathway is Taurine and hypotaurine metabolism - Burkholderia pseudomultivorans.
KEGG pathway bpsl00430
Class: Metabolism > Metabolism of other amino acids

## Modules complete in this genome
- Phosphate acetyltransferase-acetate kinase pathway, acetyl-CoA => acetate (M00579)
